Organism: Solanum lycopersicum
Source: MapMan bin assignment (PLAZA 5.0)

Genes assigned to this bin (1):
- LOC101254412 (arabinosyltransferase XEG113)

MapMan bin: Cell wall organisation > cell wall proteins > hydroxyproline-rich glycoprotein activities > extensin activities > extensin glycosylation > extensin beta-1,3-arabinofuranosyltransferase (XEG113)
Identifier: 21.4.1.3.3.3
Parent bin: Cell wall organisation > cell wall proteins > hydroxyproline-rich glycoprotein activities > extensin activities > extensin glycosylation
